MapMan bin: Cell wall organisation > cutin and suberin > cuticular lipid formation > alkane-forming pathway > CER1-CER3 alkane-forming complex > electron supply module > NADH:cytochrome-b5 reductase (CBR)
Species: Brassica oleracea
Database: MapMan bin assignment (PLAZA 5.0)
Identifier: 21.9.1.7.1.3.1
Parent bin: Cell wall organisation > cutin and suberin > cuticular lipid formation > alkane-forming pathway > CER1-CER3 alkane-forming complex > electron supply module

Genes assigned to this bin (3):
- BolC2t06841H
- BolC3t13476H
- BolC9t58779H
